A KEGG organism pathway
Organism: Moorella thermoacetica ATCC 39073 (Prokaryotes > Bacteria > Clostridia > Neomoorella)
Genes are placed on KEGG's reference pathway by orthology. The organism may not use every step.

[Reactions]
- L-Leucine <=> 4-Methyl-2-oxopentanoate. L-Leucine + 2-Oxoglutarate <=> 4-Methyl-2-oxopentanoate + L-Glutamate (R01090, EC 2.6.1.42). Catalysed by branched-chain amino acid aminotransferase: Moth_2260.
- Enzyme N6-(dihydrolipoyl)lysine => Enzyme N6-(lipoyl)lysine. Enzyme N6-(dihydrolipoyl)lysine + NAD+ <=> Enzyme N6-(lipoyl)lysine + NADH + H+ (R07618, EC 1.8.1.4). Catalysed by dihydrolipoyl dehydrogenase: Moth_1763.
- Acetyl-CoA <=> Acetoacetyl-CoA. 2 Acetyl-CoA <=> CoA + Acetoacetyl-CoA (R00238, EC 2.3.1.9). Catalysed by acetyl-CoA C-acetyltransferase: Moth_1260.
- L-Valine <=> 3-Methyl-2-oxobutanoic acid. L-Valine + 2-Oxoglutarate <=> 3-Methyl-2-oxobutanoic acid + L-Glutamate (R01214, EC 2.6.1.42). Catalysed by branched-chain amino acid aminotransferase: Moth_2260.
- L-Isoleucine <=> (S)-3-Methyl-2-oxopentanoic acid. L-Isoleucine + 2-Oxoglutarate <=> (S)-3-Methyl-2-oxopentanoic acid + L-Glutamate (R02199, EC 2.6.1.42). Catalysed by branched-chain amino acid aminotransferase: Moth_2260.

This pathway is Valine, leucine and isoleucine degradation - Moorella thermoacetica ATCC 39073.
KEGG pathway mta00280
Class: Metabolism > Amino acid metabolism
